One subsystem of Flavobacterium_frigidarium_A8_bc54_testmultiplegenomes (TheMEMOLab/SalmonMicrobialGenomeAtlas_SMGA), a genome-scale metabolic model of Flavobacterium frigidarium: 22 reactions and 27 genes.

reaction | equation | compartment | EC | gene rule | PMID
4-amino-4-deoxychorismate synthase | chorismate + L-glutamine -> 4-amino-4-deoxychorismate + L-glutamate | cytosol | 2.6.1.85 | Flavobacterium_frigidarium_A8_bc54__testmultiplegenomes.RAST.CDS.3788 or (Flavobacterium_frigidarium_A8_bc54__testmultiplegenomes.RAST.CDS.2465 or Flavobacterium_frigidarium_A8_bc54__testmultiplegenomes.RAST.CDS.2464) | -
4-aminobenzoate synthase | 4-amino-4-deoxychorismate -> 4-Aminobenzoate + H+ + Pyruvate | cytosol | 4.1.3.38 | Flavobacterium_frigidarium_A8_bc54__testmultiplegenomes.RAST.CDS.1952 | -
dihydropteroate synthase | 2-Amino-4-hydroxy-6-hydroxymethyl-7,8-dihydropteridine + 4-Aminobenzoate -> Dihydropteroate + H2O | cytosol | - | Flavobacterium_frigidarium_A8_bc54__testmultiplegenomes.RAST.CDS.3885 or Flavobacterium_frigidarium_A8_bc54__testmultiplegenomes.RAST.CDS.249 | -
dihydrofolate synthase | ATP + Dihydropteroate + L-glutamate -> ADP + 7,8-Dihydrofolate + H+ + phosphate | cytosol | 6.3.2.12, 6.3.2.17 | Flavobacterium_frigidarium_A8_bc54__testmultiplegenomes.RAST.CDS.1627 and Flavobacterium_frigidarium_A8_bc54__testmultiplegenomes.RAST.CDS.1627 | -
dihydrofolate reductase | 7,8-Dihydrofolate + NADP+ <-> Folate + NADPH | cytosol | - | Flavobacterium_frigidarium_A8_bc54__testmultiplegenomes.RAST.CDS.1520 or Flavobacterium_frigidarium_A8_bc54__testmultiplegenomes.RAST.CDS.1521 | -
Dihydrofolate Reductase | 7,8-Dihydrofolate + H+ + NADPH <-> NADP+ + 5,6,7,8-Tetrahydrofolate | cytosol | 1.5.1.3 | Flavobacterium_frigidarium_A8_bc54__testmultiplegenomes.RAST.CDS.1520 or Flavobacterium_frigidarium_A8_bc54__testmultiplegenomes.RAST.CDS.1521 | -
rxn03005 | N2-Formyl-N1-(5-phospho-D-ribosyl)glycinamide + 2 H+ + 5,6,7,8-Tetrahydrofolate <-> N1-(5-Phospho-D-ribosyl)glycinamide + H2O + 5,10-Methenyltetrahydrofolate | cytosol | - | Flavobacterium_frigidarium_A8_bc54__testmultiplegenomes.RAST.CDS.697 | -
aminomethyltransferase | 5-formyltetrahydrofolate(2-) + H+ <-> H2O + 5,10-Methenyltetrahydrofolate | cytosol | - | Flavobacterium_frigidarium_A8_bc54__testmultiplegenomes.RAST.CDS.2592 or Flavobacterium_frigidarium_A8_bc54__testmultiplegenomes.RAST.CDS.2593 | -
Methenyltetrahydrofolate Cyclohydrolase | H2O + 5,10-Methenyltetrahydrofolate <-> 10-Formyltetrahydrofolate + H+ | cytosol | 1.5.1.15, 3.5.4.9 | Flavobacterium_frigidarium_A8_bc54__testmultiplegenomes.RAST.CDS.1852 | -
Folylpolyglutamate Synthetase (10Fthf) | 10-Formyltetrahydrofolate + ATP + 4 L-glutamate -> 10-formyltetrahydrofolate-[Glu](5) + ADP + 3 H2O + H+ + phosphate | cytosol | - | Flavobacterium_frigidarium_A8_bc54__testmultiplegenomes.RAST.CDS.1627 and Flavobacterium_frigidarium_A8_bc54__testmultiplegenomes.RAST.CDS.1627 | -
formyltetrahydrofolate deformylase | 10-Formyltetrahydrofolate + H2O -> Formate + H+ + 5,6,7,8-Tetrahydrofolate | cytosol | 3.5.1.10 | Flavobacterium_frigidarium_A8_bc54__testmultiplegenomes.RAST.CDS.2136 | -
Methylenetetrahydrofolate Dehydrogenase (NADP) | 5,10-Methylenetetrahydrofolate + NADP+ <-> 5,10-Methenyltetrahydrofolate + NADPH | cytosol | 1.5.1.5 | Flavobacterium_frigidarium_A8_bc54__testmultiplegenomes.RAST.CDS.1852 | -
dihydropteroate synthase | 2-Amino-4-hydroxy-6-hydroxymethyl-7,8-dihydropteridine diphosphate + 4-Aminobenzoate -> Dihydropteroate + Diphosphate | cytosol | 2.5.1.15 | Flavobacterium_frigidarium_A8_bc54__testmultiplegenomes.RAST.CDS.3885 or Flavobacterium_frigidarium_A8_bc54__testmultiplegenomes.RAST.CDS.249 | -
alkaline phosphatase (Dihydroneopterin) | 7,8-dihydroneopterin 3-triphosphate(4-) + 3 H2O -> Dihydroneopterin + 2 H+ + 3 phosphate | cytosol | 3.1.3.1 | Flavobacterium_frigidarium_A8_bc54__testmultiplegenomes.RAST.CDS.3731 or Flavobacterium_frigidarium_A8_bc54__testmultiplegenomes.RAST.CDS.4428 or Flavobacterium_frigidarium_A8_bc54__testmultiplegenomes.RAST.CDS.3710 or Flavobacterium_frigidarium_A8_bc54__testmultiplegenomes.RAST.CDS.3649 | -
dihydroneopterin aldolase | Dihydroneopterin -> 2-Amino-4-hydroxy-6-hydroxymethyl-7,8-dihydropteridine + glycolaldehyde | cytosol | - | Flavobacterium_frigidarium_A8_bc54__testmultiplegenomes.RAST.CDS.934 | -
2-amino-4-hydroxy-6-hydroxymethyldihydropteridine diphosphokinase | 2-Amino-4-hydroxy-6-hydroxymethyl-7,8-dihydropteridine + ATP -> 2-Amino-4-hydroxy-6-hydroxymethyl-7,8-dihydropteridine diphosphate + AMP + H+ | cytosol | - | Flavobacterium_frigidarium_A8_bc54__testmultiplegenomes.RAST.CDS.249 | -
5-Formethyltetrahydrofolate Cyclo-Ligase | 5-formyltetrahydrofolate(2-) + ATP -> ADP + 5,10-Methenyltetrahydrofolate + phosphate | cytosol | 6.3.3.2 | Flavobacterium_frigidarium_A8_bc54__testmultiplegenomes.RAST.CDS.725 | -
methylenetetrahydrofolate reductase NADPH2 | 5-Methyltetrahydrofolate + NADP+ <-> 2 H+ + 5,10-Methylenetetrahydrofolate + NADPH | cytosol | - | Flavobacterium_frigidarium_A8_bc54__testmultiplegenomes.RAST.CDS.1568 | -
GTP 7, 8-8, 9-Dihydrolase | GTP + H2O -> Formamidopyrimidine nucleoside triphosphate | cytosol | 3.5.4.16 | Flavobacterium_frigidarium_A8_bc54__testmultiplegenomes.RAST.CDS.2023 or Flavobacterium_frigidarium_A8_bc54__testmultiplegenomes.RAST.CDS.2097 or Flavobacterium_frigidarium_A8_bc54__testmultiplegenomes.RAST.CDS.3647 or Flavobacterium_frigidarium_A8_bc54__testmultiplegenomes.RAST.CDS.2022 or Flavobacterium_frigidarium_A8_bc54__testmultiplegenomes.RAST.CDS.3648 | -
Formamidopyrimidine Nucleoside Triphosphate 7, 8-8, 9-Dihydrolase | Formamidopyrimidine nucleoside triphosphate + H2O -> 2,5-Diaminopyrimidine nucleoside triphosphate + Formate + H+ | cytosol | 3.5.4.16 | Flavobacterium_frigidarium_A8_bc54__testmultiplegenomes.RAST.CDS.2097 or Flavobacterium_frigidarium_A8_bc54__testmultiplegenomes.RAST.CDS.2023 or Flavobacterium_frigidarium_A8_bc54__testmultiplegenomes.RAST.CDS.3648 or Flavobacterium_frigidarium_A8_bc54__testmultiplegenomes.RAST.CDS.2022 or Flavobacterium_frigidarium_A8_bc54__testmultiplegenomes.RAST.CDS.3647 | -
GTP 7, 8-8, 9-Dihydrolase | 2,5-Diaminopyrimidine nucleoside triphosphate -> 2,5-Diamino-6-(5-triphosphoryl-3,4-trihydroxy-2-oxopentyl)- amino-4-oxopyrimidine | cytosol | 3.5.4.16 | Flavobacterium_frigidarium_A8_bc54__testmultiplegenomes.RAST.CDS.2097 or Flavobacterium_frigidarium_A8_bc54__testmultiplegenomes.RAST.CDS.2023 or Flavobacterium_frigidarium_A8_bc54__testmultiplegenomes.RAST.CDS.3647 or Flavobacterium_frigidarium_A8_bc54__testmultiplegenomes.RAST.CDS.2022 or Flavobacterium_frigidarium_A8_bc54__testmultiplegenomes.RAST.CDS.3648 | -
2-Amino-4-Hydroxy-6- (Erythro-1, 2, 3-Trihydroxypropyl) Dihydropteridine Triphosphate 7, 8-8, 9-Dihydrolase | 7,8-dihydroneopterin 3-triphosphate(4-) + H2O -> 2,5-Diamino-6-(5-triphosphoryl-3,4-trihydroxy-2-oxopentyl)- amino-4-oxopyrimidine | cytosol | 3.5.4.16 | Flavobacterium_frigidarium_A8_bc54__testmultiplegenomes.RAST.CDS.1883 or (Flavobacterium_frigidarium_A8_bc54__testmultiplegenomes.RAST.CDS.2022 or Flavobacterium_frigidarium_A8_bc54__testmultiplegenomes.RAST.CDS.3648 or Flavobacterium_frigidarium_A8_bc54__testmultiplegenomes.RAST.CDS.3647 or Flavobacterium_frigidarium_A8_bc54__testmultiplegenomes.RAST.CDS.2023 or Flavobacterium_frigidarium_A8_bc54__testmultiplegenomes.RAST.CDS.2097) | -

Subsystem: Folate metabolism